Organism: Trifolium pratense
Source: MapMan bin assignment (PLAZA 5.0)

Genes assigned to this bin (4):
TPR.G16392, TPR.G16403, TPR.G16412, TPR.G462

MapMan bin: Nucleotide metabolism > pyrimidines > catabolism > dihydopyrimidine aminohydrolase (PYD2)
Identifier: 6.2.4.4
Parent bin: Nucleotide metabolism > pyrimidines > catabolism
